Target: Mamdc4
Organism: Mus musculus (translated from human by orthology)
Identifier: D3YY20

Regulation collected from pathway and interaction resources:
1. Hif1a (Hypoxia-inducible factor 1-alpha) regulates transcription of Mamdc4 [HTRIdb; PMID 19828020]